A KEGG organism pathway
Organism: Osmerus eperlanus (European smelt) (Eukaryotes > Animals > Fishes > other Teleostei)
The steps and any description are KEGG's general ones. This genome's genes are matched to them by orthology.

Reactions:
* Riboflavin => FMN. ATP + Riboflavin <=> ADP + FMN (R00549, EC 2.7.1.26). Catalysed by riboflavin kinase: rfk (134015166).
* FMN => FAD. ATP + FMN <=> Diphosphate + FAD (R00161, EC 2.7.7.2). Catalysed by FAD synthetase: flad1 (134016630).
* FMN => Riboflavin. FMN + H2O <=> Riboflavin + Orthophosphate (R00548, EC 3.1.3.2). Catalysed by tartrate-resistant acid phosphatase type 5: acp5a (134008658), acp5b (134034742); lysosomal acid phosphatase: acp2 (134028125).
* Riboflavin => Reduced riboflavin. Reduced riboflavin + NADP+ <=> Riboflavin + NADPH + H+ (R05707, EC 1.5.1.30). Catalysed by biliverdin reductase / flavin reductase: blvrb (134028704).
* FAD => FMN. FAD + H2O <=> AMP + FMN (R00160, EC 3.6.1.9). Catalysed by ectonucleotide pyrophosphatase/phosphodiesterase family member 1/3: enpp1 (134025341), 134041077.
* FAD => FADH2. FAD + NADPH + H+ <=> FADH2 + NADP+ (R09520, EC 1.5.1.30). Catalysed by biliverdin reductase / flavin reductase: blvrb.

The pathway described above: Riboflavin metabolism - Osmerus eperlanus (European smelt)
KEGG pathway oep00740
Class: Metabolism > Metabolism of cofactors and vitamins
